# Protein homeostasis > protein quality control > ER Quality Control (ERQC) machinery > BiP chaperone system > nucleotide exchange factor (Sil1)

Organism: Erigeron canadensis
Source: MapMan bin assignment (PLAZA 5.0)

Genes assigned to this bin (1):
- ECA234G2504

Identifier: 19.1.1.2.6
Parent bin: Protein homeostasis > protein quality control > ER Quality Control (ERQC) machinery > BiP chaperone system
